GDP-L-fucose biosynthesis via de novo pathway in Oryza brachyantha

Class: Nucleotide-sugar biosynthesis. Proteins placed by automatic annotation (unreviewed entries).

Sub-pathway: GDP-L-fucose from GDP-alpha-D-mannose
Step 2 of 2: GDP-L-fucose synthase (EC 1.1.1.271). Genes: OB06G30830 (J3MGD9)
  GDP-beta-L-fucose + NADP(+) = GDP-4-dehydro-alpha-D-rhamnose + NADPH + H(+) [RHEA:18885]
